One subsystem of EMBL GEMs Kurthia huakuii LAM0618, a genome-scale metabolic model of Kurthia huakuii LAM0618: 12 reactions and 13 genes.
The model file names no subsystems; reactions are grouped by the subsystem or pathway that their identifiers have in BiGG, VMH, KEGG or MetaCyc, so a group may be only a fragment of its pathway.

1. Alanyl aminopeptidase (cys-gly), EC 3.4.13.18
   Cys-Gly + H2O => L-Cysteine + Glycine  (cytosol)
   Genes: WP_029499295.1

2. Cysteine synthase  Thiosulfate, EC 2.5.1.47, 2.5.1.49, 4.2.99.8
   O-Acetyl-L-serine + Reduced thioredoxin + Thiosulfate <=> Acetate + L-Cysteine + H+ + Sulfite + Oxidized thioredoxin  (cytosol)
   Genes: WP_029501057.1

3. Cysteine desulfurase
   L-Cysteine => L-Alanine + Sulfur  (cytosol)
   Genes: WP_029499295.1

4. Cysteine transaminase, EC 2.6.1.3
   2-Oxoglutarate + L-Cysteine <=> L-Glutamate + Mercaptopyruvate  (cytosol)
   Genes: WP_029499038.1

5. Sulfate adenyltransferase, EC 2.7.7.4
   ATP + GTP + H2O + Sulfate => Adenosine 5'-phosphosulfate + GDP + Phosphate + Diphosphate  (cytosol)
   Genes: WP_029500600.1

6. Adenylyl-sulfate kinase, EC 2.7.1.25
   Adenosine 5'-phosphosulfate + ATP => ADP + H+ + 3'-Phosphoadenylyl sulfate  (cytosol)
   Genes: WP_029498564.1 or WP_029499333.1

7. Phosphoadenylyl-sulfate reductase (thioredoxin), EC 1.8.4.8
   3'-Phosphoadenylyl sulfate + Reduced thioredoxin => 2 H+ + Adenosine 3',5'-bisphosphate + Sulfite + Oxidized thioredoxin  (cytosol)
   Genes: WP_010288204.1 or WP_029498561.1

8. 3',5'-bisphosphate nucleotidase, EC 3.1.3.7
   H2O + Adenosine 3',5'-bisphosphate => AMP + Phosphate  (cytosol)

9. Serine O-acetyltransferase, EC 2.3.1.30
   Acetyl-CoA + L-Serine <=> O-Acetyl-L-serine + CoA  (cytosol)
   Genes: WP_029500253.1 or WP_081714979.1

10. Cysteine synthase, EC 2.5.1.65
   O-Acetyl-L-serine + Hydrogen sulfide => Acetate + L-Cysteine + H+  (cytosol)
   Genes: WP_029497693.1 or WP_029501057.1

11. Cysteine synthase, EC 2.5.1.47, 2.5.1.65
   O-Acetyl-L-serine + Hydrogen sulfide => Acetate + L-Cysteine  (cytosol)
   Genes: WP_029501057.1

12. O-acetyl-L-serine sulfhydrylase, EC 2.5.1.47
   O-Acetyl-L-serine + Thiosulfate => Acetate + S-Sulfo-L-cysteine  (cytosol)
   Genes: WP_029498237.1 or WP_029498529.1 or WP_029501057.1

Subsystem: Cysteine Metabolism